Organism: Carica papaya
Source: MapMan bin assignment (PLAZA 5.0)

Genes assigned to this bin (1):
- Cpa.g.sc119.76

MapMan bin: Secondary metabolism > terpenoids > carotenoid biosynthesis > carotenes > phytoene synthase (PSY)
Identifier: 9.1.6.1.1
Parent bin: Secondary metabolism > terpenoids > carotenoid biosynthesis > carotenes
